S-adenosyl-L-methionine biosynthesis in Pseudoroseicyclus aestuarii

Class: Amino-acid biosynthesis. Proteins placed by automatic annotation (unreviewed entries).

Sub-pathway: S-adenosyl-L-methionine from L-methionine
Step 1 of 1: methionine adenosyltransferase (EC 2.5.1.6). Genes: metK (DFP88_103433, A0A318T6P4)
  L-methionine + ATP + H2O = S-adenosyl-L-methionine + phosphate + diphosphate [RHEA:21080]
